L-proline biosynthesis in Colius striatus

Class: Amino-acid biosynthesis. Proteins placed by automatic annotation (unreviewed entries).

Sub-pathway: L-glutamate 5-semialdehyde from L-glutamate
Step 2 of 2: glutamate-5-semialdehyde dehydrogenase (EC 1.2.1.41). Genes: N325_12673 (A0A091K168)
  L-glutamate 5-semialdehyde + phosphate + NADP(+) = L-glutamyl 5-phosphate + NADPH + H(+) [RHEA:19541]

Sub-pathway: L-glutamate 5-semialdehyde from L-ornithine
Step 1 of 1: ornithine aminotransferase (EC 2.6.1.13). Genes: N325_07375 (A0A091KJG0)
  a 2-oxocarboxylate + L-ornithine = L-glutamate 5-semialdehyde + an L-alpha-amino acid [RHEA:13877]
  L-ornithine + 2-oxoglutarate = L-glutamate 5-semialdehyde + L-glutamate [RHEA:25160]

Not placed at a step:
Other members. Genes: N325_08661 (A0A091JYJ8)
